# Predicted complex CIDEB-HSBP1
Organism: Homo sapiens
Complex Portal accession: CPX-23665

Components:
HSBP1 (Heat shock factor-binding protein 1, UniProt O75506)
CIDEB (Lipid transferase CIDEB, UniProt Q9UHD4)

hu.MAP: huMAP3_00792.1
Evidence: machine learning method evidence used in automatic assertion (ECO:0008004)